One subsystem of AGORA2 Campylobacter curvus DSM 6644, a genome-scale metabolic model of Campylobacter curvus DSM 6644, version 2.01: 14 reactions and 8 genes.

reaction | equation | compartment | EC | gene rule | PMID
Acetyl Coenzyme A Acp Transacylase | acyl carrier protein + Acetyl-CoA <=> Acetyl-ACP + Coenzyme A | cytosol | 2.3.1.38 | C514_RS0106950 and C514_RS0101340 | -
fatty-acid-CoA thioesterase (hexadecanoate) | Water + Palmitoyl-CoA (n-C16:0CoA) => Coenzyme A + proton + Hexadecanoate (n-C16:0) | cytosol | 3.1.2.2, 3.1.2.22 | CCVT_RS00550 | -
fatty-acid-CoA thioesterase (octadecanoate) | Water + Stearoyl-CoA (n-C18:0CoA) => Coenzyme A + proton + octadecanoate (n-C18:0) | cytosol | 3.1.2.2 | CCVT_RS00550 | -
fatty-acid-CoA thioesterase (octadecenoate) | Water + Octadecenoyl-CoA (n-C18:1CoA) => Coenzyme A + proton + octadecenoate (n-C18:1) | cytosol | - | CCVT_RS00550 | -
Palmitoyl Coenzyme A Hydrolase | Water + alpha-Linolenoyl-CoA => Coenzyme A + proton + alpha-linolenate | cytosol | 3.1.2.2 | CCVT_RS00550 | -
Palmitoyl Coenzyme A Hydrolase | Water + timnodonyl coenzyme A => Coenzyme A + proton + timnodonic acid C20:5, n-3 | cytosol | 3.1.2.2 | CCVT_RS00550 | -
Palmitoyl Coenzyme A Hydrolase | cervonyl coenzyme A + Water => Coenzyme A + cervonic acid, C22:6 n-3 + proton | cytosol | 3.1.2.2 | CCVT_RS00550 | -
Palmitoyl Coenzyme A Hydrolase | Water + linoleic coenzyme A => Coenzyme A + proton + linoleate | cytosol | 3.1.2.2 | CCVT_RS00550 | -
Palmitoyl Coenzyme A Hydrolase | Water + gamma-linolenoyl-CoA(4-) => Coenzyme A + proton + gamma-linolenate | cytosol | 3.1.2.2 | CCVT_RS00550 | -
Palmitoyl Coenzyme A Hydrolase | dihomo-gamma-linolenyl coenzyme A + Water => Coenzyme A + dihomo-gamma-linolenic acid (n-6) + proton | cytosol | 3.1.2.2 | CCVT_RS00550 | -
Palmitoyl Coenzyme A Hydrolase | arachidonoyl-CoA(4-) + Water => arachidonate + Coenzyme A + proton | cytosol | 3.1.2.2 | CCVT_RS00550 | -
Malonyl Coenzyme A-Acp Transacylase | acyl carrier protein + Malonyl-CoA <=> Coenzyme A + Malonyl-[acyl-carrier protein] | cytosol | 2.3.1.85 | C514_RS0101515 or fabD | -
Palmitoyl-CoA:retinol O-acyltransferase | O2 + Palmitoyl-CoA (n-C16:0CoA) + All-trans-Retinol => Retinyl Palmitate + Coenzyme A + Water | cytosol | - | C514_RS0102535 or pta | -
(5-Glutamyl)-Peptide:Amino-Acid 5-Glutamyltransferase Arachidonic Acid Metabolism | Water + leukotriene C4(2-) <=> L-glutamate + Leukotriene D4 | cytosol | 3.4.19.14 | iadA | -

Genes: C514_RS0106950, C514_RS0101340, CCVT_RS00550, C514_RS0101515, fabD, C514_RS0102535, pta, iadA

Subsystem: Fatty acid oxidation